L-valine degradation in Drosophila mauritiana

Class: Amino-acid degradation. Proteins placed by automatic annotation (unreviewed entries).

Member: 3-hydroxyisobutyrate dehydrogenase (EC 1.1.1.31). Genes: LOC117137538 (A0A6P8JXK2)
  3-hydroxy-2-methylpropanoate + NAD(+) = 2-methyl-3-oxopropanoate + NADH + H(+) [RHEA:17681]
Member: 3-hydroxyisobutyryl-CoA hydrolase (EC 3.1.2.4). Genes: LOC117145549 (A0A6P8KDA3), LOC117145552 (A0A6P8KE51)
  3-hydroxy-2-methylpropanoyl-CoA + H2O = 3-hydroxy-2-methylpropanoate + CoA + H(+) [RHEA:20888]
